Pathway: Ribosome biogenesis in eukaryotes - Pseudarthrobacter defluvii
KEGG pathway pdel03008
Organism: Pseudarthrobacter defluvii (Prokaryotes > Bacteria > Actinomycetota > Pseudarthrobacter)
Genes are placed on KEGG's reference pathway by orthology. The organism may not use every step.
Only part of this genome's gene assignments is listed here.
Class: Genetic Information Processing > Translation

Ribosomes are the cellular factories responsible for making proteins. In eukaryotes, ribosome biogenesis involves the production and correct assembly of four rRNAs and about 80 ribosomal proteins. It requires hundreds of factors not present in the mature particle. In the absence of these proteins, ribosome biogenesis is stalled and cell growth is terminated even under optimal growth conditions. The primary pre-rRNA transcript is assembled into the 90S pre-ribosome, which contains both 40S and 60S assembly factors. Within this complex, the pre-rRNA is cleaved. pre-60S ribosomes are subjected to several sequential processing steps in the nucleoplasm involving numerous assembly intermediates before it is exported to the cytoplasm and matured into the 60S ribosomal subunit. The pre-40S ribosome is matured to the small ribosomal subunit in the cytoplasm by cleavage.

Genes:
* JCQ34_11275: ribonuclease III [K03685; EC 3.1.26.3]
* orn (JCQ34_10985): oligoribonuclease [K13288; EC 3.1.-.-]
